A KEGG organism pathway
Organism: Solibacillus sp. R5-41 (Prokaryotes > Bacteria > Bacilli > Solibacillus)
Genes are placed on KEGG's reference pathway by orthology. The organism may not use every step.

[Genes]
CSE16_14945: protein translocase subunit SecDF [K12257]
CSE16_20675: preprotein translocase subunit SecE [K03073]
CSE16_17660: preprotein translocase subunit SecG [K03075]
CSE16_20460: preprotein translocase subunit SecY [K03076]
yajC (CSE16_14965): preprotein translocase subunit YajC [K03210]
CSE16_19705: OxaA precursor [K03217]
CSE16_21125: OxaA precursor [K03217]
SecA2 (CSE16_02895): accessory Sec system translocase SecA2 [K03070; EC 7.4.2.8]
CSE16_03105: preprotein translocase subunit SecA [K03070; EC 7.4.2.8]
CSE16_04305: signal recognition particle-docking protein FtsY [K03110]
CSE16_04315: signal recognition particle protein [K03106; EC 3.6.5.4]
CSE16_19500: twin-arginine translocase TatA/TatE family subunit [K03116]
CSE16_11555: twin-arginine translocase TatA/TatE family subunit [K03116]
tatC (CSE16_19495): twin-arginine translocase subunit TatC [K03118]
tatC (CSE16_11550): twin-arginine translocase subunit TatC [K03118]

This pathway is Bacterial secretion system - Solibacillus sp. R5-41.
KEGG pathway sob03070
Class: Environmental Information Processing > Membrane transport
